Target: Fhad1
Organism: Rattus norvegicus (translated from human by orthology)
Identifier: A0A140UHW9

Regulation collected from pathway and interaction resources:
- A0A0G2JSI8 regulates transcription of Fhad1 [HTRIdb; PMID 20610535]
- A0A8I5ZMQ8 regulates transcription of Fhad1 [PAZAR, ReMap, DoRothEA confidence B; PMID 21795385]
- A6JNT8 regulates transcription of Fhad1 [PAZAR; PMID 19505939]
- Foxp3 regulates transcription of Fhad1 [HTRIdb; PMID 20554955]
- Mitf regulates transcription of Fhad1 [PAZAR, ReMap, DoRothEA confidence B; PMID 21258399]